Molybdopterin biosynthesis in Deinococcus puniceus

Class: Cofactor biosynthesis. Proteins placed by automatic annotation (unreviewed entries).

Member: molybdopterin molybdotransferase (EC 2.10.1.1). Genes: SU48_10500 (A0A172TAT4)
  adenylyl-molybdopterin + molybdate = Mo-molybdopterin + AMP + H(+) [RHEA:35047]
Member: GTP 3',8-cyclase (EC 4.1.99.22). Genes: moaA (SU48_11625, A0A172TBK6)
  GTP + AH2 + S-adenosyl-L-methionine = (8S)-3',8-cyclo-7,8-dihydroguanosine 5'-triphosphate + 5'-deoxyadenosine + L-methionine + A + H(+) [RHEA:49576]
Member: cyclic pyranopterin monophosphate synthase (EC 4.6.1.17). Genes: moaC (SU48_13320, A0A172TC22)
  (8S)-3',8-cyclo-7,8-dihydroguanosine 5'-triphosphate = cyclic pyranopterin phosphate + diphosphate [RHEA:49580]
